A KEGG organism pathway
Organism: Metamycoplasma subdolum (Prokaryotes > Bacteria > Mycoplasmatota > Metamycoplasma)
The steps and any description are KEGG's general ones. This genome's genes are matched to them by orthology.
Only part of this genome's gene assignments is listed here.

Genes:
  dnaA (R9C05_00005): chromosomal replication initiator protein [K02313]

Name of this pathway: Two-component system - Metamycoplasma subdolum
KEGG pathway msud02020
Class: Environmental Information Processing > Signal transduction
